# Lysine degradation - Corynebacterium liangguodongii
KEGG pathway clia00310
Organism: Corynebacterium liangguodongii (Prokaryotes > Bacteria > Actinomycetota > Corynebacterium)
Derived from the reference map by orthology, which does not show that the pathway is active here.
Class: Metabolism > Amino acid metabolism

Reactions
- 5-Oxopentanoate <=> Glutarate. 5-Oxopentanoate + NAD+ + H2O <=> Glutarate + NADH + H+ (R02401, EC 1.2.1.20). Catalysed by succinate-semialdehyde dehydrogenase / glutarate-semialdehyde dehydrogenase: gabD2 (C3E79_01630), C3E79_07955.
- Glutaryl-CoA => Crotonoyl-CoA. Glutaryl-CoA + Electron-transferring flavoprotein <=> Crotonoyl-CoA + Reduced electron-transferring flavoprotein + CO2 (R02488, EC 1.3.8.6). Catalysed by glutaryl-CoA dehydrogenase: C3E79_03760, C3E79_08105, C3E79_08485, C3E79_08490, C3E79_08500, C3E79_11015.
- Crotonoyl-CoA => (S)-3-Hydroxybutanoyl-CoA. (S)-3-Hydroxybutanoyl-CoA <=> Crotonoyl-CoA + H2O (R03026, EC 4.2.1.17). Catalysed by enoyl-CoA hydratase: C3E79_03745.
- (S)-3-Hydroxybutanoyl-CoA <=> Acetoacetyl-CoA. (S)-3-Hydroxybutanoyl-CoA + NAD+ <=> Acetoacetyl-CoA + NADH + H+ (R01975, EC 1.1.1.35). Catalysed by 3-hydroxyacyl-CoA dehydrogenase: C3E79_04830, C3E79_09915, C3E79_10855.
- Acetoacetyl-CoA => Acetyl-CoA. 2 Acetyl-CoA <=> CoA + Acetoacetyl-CoA (R00238, EC 2.3.1.9). Catalysed by acetyl-CoA C-acetyltransferase: C3E79_03735, C3E79_07770, C3E79_08515, C3E79_11020.
- Enzyme N6-(dihydrolipoyl)lysine => Enzyme N6-(lipoyl)lysine. Enzyme N6-(dihydrolipoyl)lysine + NAD+ <=> Enzyme N6-(lipoyl)lysine + NADH + H+ (R07618, EC 1.8.1.4). Catalysed by dihydrolipoyl dehydrogenase: lpdA (C3E79_01145).

Compounds on the reference map, across all species
Acetyl-CoA; 2-Oxoglutarate; Glycine; Succinate; L-Lysine; Thiamin diphosphate; Butanoyl-CoA; Acetoacetate; 2-Oxoadipate; Acetoacetyl-CoA; L-Pipecolate; 5-Aminopentanoate; N6-(L-1,3-Dicarboxypropyl)-L-lysine; (S)-2,3,4,5-Tetrahydropyridine-2-carboxylate; Carnitine; Glutarate; Glutaryl-CoA; D-Lysine; Crotonoyl-CoA; L-2-Aminoadipate; 5-Aminopentanamide; (R)-2-Hydroxyglutarate; (3S)-3,6-Diaminohexanoate; (S)-3-Hydroxybutanoyl-CoA; 4-Trimethylammoniobutanal; 4-Trimethylammoniobutanoate; (3S,5S)-3,5-Diaminohexanoate; Procollagen 5-hydroxy-L-lysine; (3S)-3-Hydroxy-N6,N6,N6-trimethyl-L-lysine; Cadaverine; Protein lysine; N6-Acetyl-L-lysine; 5-Acetamidopentanoate; (S)-2-Hydroxyglutarate; 6-Amino-2-oxohexanoate; 5-Oxopentanoate; 5-Phosphooxy-L-lysine; (S)-5-Amino-3-oxohexanoic acid; N6,N6,N6-Trimethyl-L-lysine; D-Lysopine; L-2-Aminoadipate 6-semialdehyde; Delta1-Piperideine-2-carboxylate; 5-(D-Galactosyloxy)-L-lysine-procollagen; (2R,5S)-2,5-Diaminohexanoate; L-3-Aminobutyryl-CoA; Protein N6-methyl-L-lysine; Protein N6,N6-dimethyl-L-lysine; Protein N6,N6,N6-trimethyl-L-lysine; 6-Acetamido-2-oxohexanoate; 2-Amino-5-oxohexanoate; [Dihydrolipoyllysine-residue succinyltransferase] S-glutaryldihydrolipoyllysine; 5-Aminopentanal; Enzyme N6-(lipoyl)lysine; Enzyme N6-(dihydrolipoyl)lysine; L-Hydroxylysine; 4-Carboxy-1-hydroxybutyryl-ThPP

Related pathways
- Citrate cycle (TCA cycle); Lysine biosynthesis; Biotin metabolism
